Protein homeostasis > ubiquitin-proteasome system > membrane-associated protein degradation > ER-associated protein degradation (ERAD) > HRD1 E3 ubiquitin ligase complex > E2 ubiquitin-conjugating component Ubc7/13/14
Tripterygium wilfordii, MapMan bin assignment (PLAZA 5.0)

Identifier: 19.2.4.2.1.2
Parent bin: Protein homeostasis > ubiquitin-proteasome system > membrane-associated protein degradation > ER-associated protein degradation (ERAD) > HRD1 E3 ubiquitin ligase complex

Genes assigned to this bin (4):
TWI31G1409, TWI15G0609, TWI79G0086, TWI75G1006
